TRNA-queuosine biosynthesis in Marinobacter santoriniensis NKSG1

Class: tRNA modification. Proteins placed by automatic annotation (unreviewed entries).

Member: preQ1 synthase (EC 1.7.1.13). Genes: queF (MSNKSG1_04866, M7D7C1)
  7-aminomethyl-7-carbaguanine + 2 NADP(+) = 7-cyano-7-carbaguanine + 2 NADPH + 3 H(+) [RHEA:13409]
Member: tRNA-guanosine(34) preQ1 transglycosylase (EC 2.4.2.29). Genes: tgt (MSNKSG1_04946, M7CU60)
  7-aminomethyl-7-carbaguanine + guanosine(34) in tRNA = 7-aminomethyl-7-carbaguanosine(34) in tRNA + guanine [RHEA:24104]
Member: S-adenosylmethionine:tRNA ribosyltransferase-isomerase (EC 2.4.99.17). Genes: queA (MSNKSG1_04941, M7D7D4)
  7-aminomethyl-7-carbaguanosine(34) in tRNA + S-adenosyl-L-methionine = epoxyqueuosine(34) in tRNA + adenine + L-methionine + 2 H(+) [RHEA:32155]
Member: epoxyqueuosine reductase (EC 1.17.99.6). Genes: queG (MSNKSG1_09308, M7CSC1)
  epoxyqueuosine(34) in tRNA + AH2 = queuosine(34) in tRNA + A + H2O [RHEA:32159]
